Organism: Triticum aestivum
Source: MapMan bin assignment (PLAZA 5.0)

Peroxisomal (3):
- LOC123131541 (glycerate dehydrogenase)
- LOC123135337 (glycerate dehydrogenase)
- LOC123142882 (glycerate dehydrogenase)

Non-peroxisomal (27):
LOC123040100 LOC123043229 LOC123043232 LOC123043236 LOC123048271 LOC123051081 LOC123051097 LOC123051099 LOC123051103 LOC123051104 LOC123060784 LOC123069349 LOC123083200 LOC123089407 LOC123105797 LOC123147064 LOC123159750 LOC123184308 LOC123187043 LOC123187044 LOC123187045 LOC123187051 LOC123187053 TraesCS1B03G0008900 TraesCS2B03G0085200
TraesCS3D03G0343900 TraesCS3D03G0344000

MapMan bin: Photosynthesis > photorespiration > hydroxypyruvate reductase activities
Identifier: 1.3.6
Parent bin: Photosynthesis > photorespiration
Child terms with annotated genes: Photosynthesis > photorespiration > hydroxypyruvate reductase activities > peroxisomal hydroxypyruvate reductase (HPR1) (3); Photosynthesis > photorespiration > hydroxypyruvate reductase activities > non-peroxisomal hydroxypyruvate reductase (HPR) (27)
